RNA processing > RNA surveillance > mRNA deadenylation-dependent decay > mRNA deadenylation > CCR4-NOT complex
Secale cereale, MapMan bin assignment (PLAZA 5.0)

Identifier: 16.4.2.1.2
Parent bin: RNA processing > RNA surveillance > mRNA deadenylation-dependent decay > mRNA deadenylation
Child terms with annotated genes: RNA processing > RNA surveillance > mRNA deadenylation-dependent decay > mRNA deadenylation > CCR4-NOT complex > deadenylase component CCR4 (1); RNA processing > RNA surveillance > mRNA deadenylation-dependent decay > mRNA deadenylation > CCR4-NOT complex > scaffold component NOT1 (5); RNA processing > RNA surveillance > mRNA deadenylation-dependent decay > mRNA deadenylation > CCR4-NOT complex > component NOT2 (4); RNA processing > RNA surveillance > mRNA deadenylation-dependent decay > mRNA deadenylation > CCR4-NOT complex > component NOT3/5 (2); RNA processing > RNA surveillance > mRNA deadenylation-dependent decay > mRNA deadenylation > CCR4-NOT complex > component NOT4 (3)

RNA processing > RNA surveillance > mRNA deadenylation-dependent decay > mRNA deadenylation > CCR4-NOT complex > deadenylase component CCR4 (1):
GWHGASIY001710

RNA processing > RNA surveillance > mRNA deadenylation-dependent decay > mRNA deadenylation > CCR4-NOT complex > scaffold component NOT1 (5):
- GWHGASIY011637
- GWHGASIY043635
- GWHGASIY010049
- GWHGASIY002789
- GWHGASIY002791

RNA processing > RNA surveillance > mRNA deadenylation-dependent decay > mRNA deadenylation > CCR4-NOT complex > component NOT2 (4):
- GWHGASIY003965
- GWHGASIY003968
- GWHGASIY012426
- GWHGASIY027164

RNA processing > RNA surveillance > mRNA deadenylation-dependent decay > mRNA deadenylation > CCR4-NOT complex > component NOT3/5 (2):
- GWHGASIY023093
- GWHGASIY018084

RNA processing > RNA surveillance > mRNA deadenylation-dependent decay > mRNA deadenylation > CCR4-NOT complex > component NOT4 (3):
- GWHGASIY014211
- GWHGASIY025603
- GWHGASIY014242
